Protein homeostasis > autophagy
Arabidopsis thaliana, MapMan bin assignment (PLAZA 5.0)

Identifier: 19.3
Parent bin: Protein homeostasis
Child terms with annotated genes: Protein homeostasis > autophagy > initiation complex (8); Protein homeostasis > autophagy > nucleation complexes (9); Protein homeostasis > autophagy > phagophore expansion (40)

Protein homeostasis > autophagy > initiation complex (8):
- AT3G18770 (Autophagy-related protein 13)
- AT1G49180 (protein kinase family protein)
- AT3G53930 (Protein kinase superfamily protein)
- AT5G66930 (meiotically up-regulated protein)
- AT2G37840 (Protein kinase superfamily protein)
- AT4G30790 (autophagy-like protein)
- AT3G61960 (Protein kinase superfamily protein)
- ATG13 (Autophagy-related protein 13)

Protein homeostasis > autophagy > nucleation complexes (9):
AT1G04300 AT1G77890 AT2G32760 AT4G08540 AT5G43560 AT5G52330 ATG6 VPS15 VPS34

Protein homeostasis > autophagy > phagophore expansion (40):
- AT4G23040 (Ubiquitin-like superfamily protein)
- ATG3 (autophagy 3 (APG3))
- ATI2 (mesoderm induction early response protein)
- ATG8B (Ubiquitin-like superfamily protein)
- AtATG18a (Transducin/WD40 repeat-like superfamily protein)
- ATI1 (mesoderm induction early response protein)
- ATG8D (Ubiquitin-like superfamily protein)
- ATG18G (autophagy 18 G-like protein)
- ATG8E (AUTOPHAGY 8E)
- AT3G59950 (Peptidase family C54 protein)
- ATG18D (autophagy 18 D-like protein)
- APG7 (ThiF family protein)
- AT2G31130 (uncharacterized protein)
- AT4G00752 (UBX domain-containing protein)
- ATG18H (autophagy 18h-like protein)
- ATG12A (Ubiquitin-like superfamily protein)
- ATG8C (Ubiquitin-like superfamily protein)
- APG5 (autophagy protein Apg5 family)
- AT1G14570 (UBX domain-containing protein)
- ATG2
- SAY1 (Ubiquitin-like superfamily protein)
- AT5G50230 (Transducin/WD40 repeat-like superfamily protein)
- APG8H (Ubiquitin-like superfamily protein)
- G18E (autophagy-related protein 18E)
- APG12B (Ubiquitin-like superfamily protein)
- ATG10 (autophagocytosis-associated family protein)
- ATG8F (Ubiquitin-like superfamily protein)
- AT2G16575 (mucin)
- NBR1 (ubiquitin-associated (UBA)/TS-N domain-containing protein / octicosapeptide/Phox/Bemp1 (PB1) domain-containing protein)
- APG9 (autophagy 9 (APG9))
- ATG8G (Ubiquitin-like superfamily protein)
- ATG8H (Ubiquitin-like superfamily protein)
- G18F (autophagy 18 F-like protein)
- AT1G17780 (uncharacterized protein)
- ATG18B (autophagy 18 B-like protein)
- AT2G40316 (autophagy-like protein)
- APG8A (Ubiquitin-like superfamily protein)
- AT2G44140 (Peptidase family C54 protein)
- AT1G73130 (mucin)
- ATG18C (autophagy-like protein)
